NAD(+) biosynthesis in Francisella frigiditurris

Class: Cofactor biosynthesis. Proteins placed by automatic annotation (unreviewed entries).

Sub-pathway: NAD(+) from deamido-NAD(+) (ammonia route)
Step 1 of 1: NAD(+) synthase (EC 6.3.1.5). Genes: nadE (KX01_1605, A0A1J0KUH8)
  deamido-NAD(+) + NH4(+) + ATP = AMP + diphosphate + NAD(+) + H(+) [RHEA:21188]

Sub-pathway: iminoaspartate from L-aspartate (oxidase route)
Step 1 of 1: L-aspartate oxidase (EC 1.4.3.16). Genes: nadB (KX01_1426, A0A1J0KUC4)
  L-aspartate + O2 = iminosuccinate + H2O2 [RHEA:25876]

Sub-pathway: quinolinate from iminoaspartate
Step 1 of 1: quinolinate synthase (EC 2.5.1.72). Genes: nadA (KX01_1429, A0A1J0KW50)
  iminosuccinate + dihydroxyacetone phosphate = quinolinate + phosphate + 2 H2O + H(+) [RHEA:25888]

Sub-pathway: nicotinate D-ribonucleotide from quinolinate
Step 1 of 1: nicotinate-nucleotide diphosphorylase (carboxylating) (EC 2.4.2.19). Genes: nadC (KX01_1428, A0A1J0KTS0)
  nicotinate beta-D-ribonucleotide + CO2 + diphosphate = quinolinate + 5-phospho-alpha-D-ribose 1-diphosphate + 2 H(+) [RHEA:12733]
